Nicotinate and nicotinamide metabolism - Actinotignum urinale
KEGG pathway auu00760
Organism: Actinotignum urinale (Prokaryotes > Bacteria > Actinomycetota > Actinotignum)
Derived from the reference map by orthology, which does not show that the pathway is active here.
Only part of this genome's gene assignments is listed here.
Class: Metabolism > Metabolism of cofactors and vitamins

Reactions
- Nicotinate D-ribonucleotide <=> Deamino-NAD+. ATP + Nicotinate D-ribonucleotide <=> Diphosphate + Deamino-NAD+ (R03005, EC 2.7.7.18). Catalysed by nicotinate-nucleotide adenylyltransferase: nadD (CJ184_006170).
- Deamino-NAD+ => NAD+. ATP + Deamino-NAD+ + L-Glutamine + H2O <=> AMP + Diphosphate + NAD+ + L-Glutamate (R00257, EC 6.3.5.1). Catalysed by NAD+ synthase (glutamine-hydrolysing): CJ184_005030.
- Nicotinate D-ribonucleotide <=> Nicotinate. Nicotinate D-ribonucleotide + Diphosphate + ADP + Orthophosphate <=> Nicotinate + 5-Phospho-alpha-D-ribose 1-diphosphate + ATP + H2O + H+ (R01724, EC 6.3.4.21). Catalysed by nicotinate phosphoribosyltransferase: CJ184_005900.
- Nicotinate D-ribonucleotide => Nicotinate D-ribonucleoside. Nicotinate D-ribonucleotide + H2O <=> Nicotinate D-ribonucleoside + Orthophosphate (R03346, EC 3.1.3.5). Catalysed by 5'-nucleotidase: CJ184_002115.
- Deamino-NAD+ => Nicotinate D-ribonucleotide. Deamino-NAD+ + H2O <=> AMP + Nicotinate D-ribonucleotide (R03004, EC 3.6.1.22). Catalysed by NAD+ diphosphatase: nudC (CJ184_001600).
- Nicotinamide => Nicotinate. Nicotinamide + H2O <=> Nicotinate + Ammonia (R01268, EC 3.5.1.19). Catalysed by nicotinamidase/pyrazinamidase: CJ184_000350, CJ184_004195.
- NAD+ => Nicotinamide D-ribonucleotide. NAD+ + H2O <=> AMP + Nicotinamide D-ribonucleotide (R00103, EC 3.6.1.22). Catalysed by NAD+ diphosphatase: nudC.
- Nicotinamide D-ribonucleotide <=> NAD+. ATP + Nicotinamide D-ribonucleotide <=> Diphosphate + NAD+ (R00137, EC 2.7.7.18). Catalysed by nicotinate-nucleotide adenylyltransferase: nadD.
- NAD+ => NADP+. ATP + NAD+ <=> ADP + NADP+ (R00104, EC 2.7.1.23). Catalysed by NAD+ kinase: CJ184_007400.
- NAD+ <=> NADP+. NADPH + NAD+ + H+ <=> NADP+ + NADH + H+ (R13176, EC 7.1.1.1). Catalysed by proton-translocating NAD(P)+ transhydrogenase subunit alpha: CJ184_006490; proton-translocating NAD(P)+ transhydrogenase subunit beta: pntB (CJ184_006495).
- Nicotinamide D-ribonucleotide => Nicotinate D-ribonucleotide. Nicotinamide D-ribonucleotide + H2O <=> Nicotinate D-ribonucleotide + Ammonia (R02322, EC 3.5.1.42). Catalysed by nicotinamide-nucleotide amidase: CJ184_000710.
- Nicotinamide D-ribonucleotide => Nicotinamide-beta-riboside. Nicotinamide D-ribonucleotide + H2O <=> Nicotinamide-beta-riboside + Orthophosphate (R02323, EC 3.1.3.5). Catalysed by 5'-nucleotidase: CJ184_002115.
